Glycolysis / Gluconeogenesis in Pustulibacterium marinum CGMCC 1 12333
Subsystem of EMBL GEMs Pustulibacterium marinum CGMCC 1 12333, a genome-scale metabolic model of Pustulibacterium marinum CGMCC 1 12333. It holds 20 reactions and 24 genes.
The model file names no subsystems; reactions are grouped by the subsystem or pathway that their identifiers have in BiGG, VMH, KEGG or MetaCyc, so a group may be only a fragment of its pathway.

- Ethanol + NADP+ ⇌ Acetaldehyde + H+ + NADPH in the cytosol. Alcohol dehydrogenase (ethanol, NADP) (EC 1.1.1.1, 1.1.1.184, 1.1.1.2), encoded by WP_093022086.1 or WP_093023508.1.
- D-Glycerate 2-phosphate ⇌ H2O + Phosphoenolpyruvate in the cytosol. Enolase (EC 4.2.1.11), encoded by WP_093023016.1.
- ADP + H+ + Phosphoenolpyruvate → ATP + Pyruvate in the cytosol. Pyruvate kinase (EC 2.7.1.40), encoded by WP_093021173.1 or WP_093021182.1.
- D-Glucose 6-phosphate + H2O → D-Glucose + Phosphate in the cytosol. Glucose-6-phosphate phosphatase (EC 3.1.3.9), encoded by WP_093023696.1.
- NAD+ + Dihydrolipolprotein → H+ + NADH + Lipoylprotein in the cytosol. Glycine-cleavage complex (EC 1.8.1.4), encoded by WP_093025908.1 or WP_093026603.1.
- GTP + Oxaloacetate → CO2 + GDP + Phosphoenolpyruvate in the cytosol. PEPCK re (EC 4.1.1.32), encoded by WP_093022306.1.
- D-Glucose 6-phosphate ⇌ D-Fructose 6-phosphate in the cytosol. Glucose-6-phosphate isomerase (EC 5.3.1.9), encoded by WP_093025333.1.
- ATP + D-Fructose 6-phosphate → ADP + D-Fructose 1,6-bisphosphate + H+ in the cytosol. Phosphofructokinase (EC 2.7.1.11), encoded by WP_093025771.1.
- D-Fructose 1,6-bisphosphate ⇌ Dihydroxyacetone phosphate + Glyceraldehyde 3-phosphate in the cytosol. Fructose-bisphosphate aldolase (EC 4.1.2.13), encoded by WP_093024458.1.
- Dihydroxyacetone phosphate ⇌ Glyceraldehyde 3-phosphate in the cytosol. Triose-phosphate isomerase (EC 5.3.1.1), encoded by WP_093021482.1 or WP_093023357.1.
- Glyceraldehyde 3-phosphate + NAD+ + Phosphate ⇌ 3-Phospho-D-glyceroyl phosphate + H+ + NADH in the cytosol. Glyceraldehyde-3-phosphate dehydrogenase (EC 1.2.1.59), encoded by WP_093025586.1 or WP_093025770.1.
- 3-Phospho-D-glyceroyl phosphate + H+ + NADPH → Glyceraldehyde 3-phosphate + NADP+ + Phosphate in the cytosol. Glyceraldehyde-3-phosphate dehydrogenase (NAD(P)+) (phosphorylating) (EC 1.2.1.59), encoded by WP_093025586.1.
- 3-Phospho-D-glycerate + ATP ⇌ 3-Phospho-D-glyceroyl phosphate + ADP in the cytosol. Phosphoglycerate kinase (EC 2.7.2.3), encoded by WP_093021482.1.
- D-Fructose 1,6-bisphosphate + H2O → D-Fructose 6-phosphate + Phosphate in the cytosol. Fructose-bisphosphatase (EC 3.1.3.11), encoded by WP_093025993.1.
- D-Glycerate 2-phosphate ⇌ 3-Phospho-D-glycerate in the cytosol. Phosphoglycerate mutase (EC 5.4.2.12), encoded by WP_093021645.1 or WP_093023999.1 or WP_093025087.1.
- Glycogen → Branching glycogen in the cytosol. 1,4-alpha-glucan branching enzyme (glycogen -> bglycogen) (EC 2.4.1.18), encoded by WP_093025114.1.
- Branching glycogen → Glycogen in the cytosol. Glycogen debranching enzyme (bglycogen -> glycogen) (EC 2.4.1.18), no gene assigned.
- Glycogen + Phosphate → D-Glucose 1-phosphate in the cytosol. Glycogen phosphorylase, encoded by WP_093025114.1.
- ATP + D-Glucose 1-phosphate + H+ → ADPglucose + Diphosphate in the cytosol. Glucose-1-phosphate adenylyltransferase (EC 2.7.7.27), no gene assigned.
- ADPglucose → ADP + Glycogen + H+ in the cytosol. Glycogen synthase (ADPGlc) (EC 2.4.1.21), encoded by WP_093023018.1 or WP_093025381.1 or WP_093026409.1.

Genes: WP_093022086.1, WP_093023508.1, WP_093023016.1, WP_093024458.1, WP_093025993.1, WP_093023696.1, WP_093025586.1, WP_093025770.1, WP_093025908.1, WP_093026603.1, WP_093025114.1, WP_093023018.1, WP_093025381.1, WP_093026409.1, WP_093022306.1, WP_093025771.1, WP_093025333.1, WP_093021482.1, WP_093021645.1, WP_093023999.1, WP_093025087.1, WP_093021173.1, WP_093021182.1, WP_093023357.1